Organism: Medicago truncatula
Source: MapMan bin assignment (PLAZA 5.0)

Genes assigned to this bin (1):
- Medtr4g084180

MapMan bin: Enzyme classification > EC_1 oxidoreductases > EC_1.8 oxidoreductase acting on sulfur group of donor
Identifier: 50.1.8
Parent bin: Enzyme classification > EC_1 oxidoreductases
